Isopentenyl diphosphate biosynthesis via mevalonate pathway in Legionella busanensis

Class: Isoprenoid biosynthesis. Proteins placed by automatic annotation (unreviewed entries).

Other members. Genes: NCTC13316_00884 (A0A378JHL3), NCTC13316_02628 (A0A378JWB9)
